Oxidative phosphorylation - Bacillus amyloliquefaciens XH7
KEGG pathway bxh00190
Organism: Bacillus amyloliquefaciens XH7 (Prokaryotes > Bacteria > Bacilli > Bacillus)
Genes are placed on KEGG's reference pathway by orthology. The organism may not use every step.
Class: Metabolism > Energy metabolism

[Reactions]
- Succinate + Quinone => Fumarate + Hydroquinone. Quinone + Succinate <=> Hydroquinone + Fumarate (R02164, EC 1.3.5.1). Catalysed by succinate dehydrogenase flavoprotein subunit: sdhA (BAXH7_02860); succinate dehydrogenase iron-sulfur subunit: sdhB (BAXH7_02859); succinate dehydrogenase cytochrome b subunit: sdhC (BAXH7_02861).

[Other genes on the map]
- yjlD (BAXH7_02250): NADH dehydrogenase-like protein [K03885; EC 1.6.5.9]
- yumB (BAXH7_03262): putative NAD-disulfide oxidoreductase [K03885; EC 1.6.5.9]
- qcrA (BAXH7_01189): menaquinol:cytochrome c oxidoreductase (iron-sulfur subunit) [K03886; EC 7.1.1.8]
- qcrB (BAXH7_01190): menaquinol:cytochrome c oxidoreductase (cytochrome b subunit) [K03887; EC 7.1.1.8]
- qcrC (BAXH7_01191): menaquinol:cytochrome c oxidoreductase (cytochrome cc subunit) [K03888; EC 7.1.1.8]
- ctaB (BAXH7_01980): protoheme IX farnesyltransferase [K02257; EC 2.5.1.141]
- ctaF (BAXH7_01975): cytochrome caa3 oxidase (subunit IV) [K02277; EC 7.1.1.9]
- ctaE (BAXH7_01976): cytochrome caa3 oxidase (subunit III) [K02276; EC 7.1.1.9]
- ctaD (BAXH7_01977): cytochrome caa3 oxidase (subunit I) [K02274; EC 7.1.1.9]
- ctaC (BAXH7_01978): cytochrome c oxidase subunit II precursor [K02275; EC 7.1.1.9]
- ctaA (BAXH7_01981): cytochrome aa3-controlling protein [K02259; EC 1.17.99.9]
- qoxD (BAXH7_03956): cytochrome aa3-600 quinol oxidase (subunit IV) [K02829; EC 7.1.1.5]
- qoxC (BAXH7_03957): cytochrome aa3-600 quinol oxidase (subunit III) [K02828; EC 7.1.1.5]
- qoxB (BAXH7_03958): cytochrome aa3-600 quinol oxidase (subunit I) [K02827; EC 7.1.1.5]
- qoxA (BAXH7_03959): cytochrome aa3-600 quinol oxidase (subunit II) [K02826; EC 7.1.1.5]
- ythA (BAXH7_03083): putative cytochrome d oxidase subunit [K00425; EC 7.1.1.7]
- cydA (BAXH7_04026): cytochrome bd ubiquinol oxidase (subunit I) [K00425; EC 7.1.1.7]
- ythB (BAXH7_03084): putative cytochrome bd ubiquinol oxidase subunit II [K00426; EC 7.1.1.7]
- cydB (BAXH7_04025): cytochrome bd ubiquinol oxidase (subunit II) [K00426; EC 7.1.1.7]
- atpA (BAXH7_03818): F0F1 ATP synthase subunit alpha [K02111; EC 7.1.2.2, 7.2.2.1]
- atpD (BAXH7_03816): F0F1 ATP synthase subunit beta [K02112; EC 7.1.2.2, 7.2.2.1]
- atpG (BAXH7_03817): F0F1 ATP synthase subunit gamma [K02115]
- atpH (BAXH7_03819): F0F1 ATP synthase subunit delta [K02113]
- atpC (BAXH7_03815): F0F1 ATP synthase subunit epsilon [K02114]
- atpB (BAXH7_03822): F0F1 ATP synthase subunit [K02108]
- atpF (BAXH7_03820): F0F1 ATP synthase subunit [K02109]
- atpE (BAXH7_03821): F0F1 ATP synthase subunit [K02110]

[Modules complete in this genome]
- Cytochrome bc1 complex respiratory unit (M00151)
- Cytochrome c oxidase, prokaryotes (M00155)
- Cytochrome aa3-600 menaquinol oxidase (M00416)
- F-type ATPase, prokaryotes and chloroplasts (M00157)
